L-valine degradation in Homarus americanus

Class: Amino-acid degradation. Proteins placed by automatic annotation (unreviewed entries).

Member: 3-hydroxyisobutyrate dehydrogenase (EC 1.1.1.31). Genes: Hibadh-L1 (Hamer_G007375, A0A8J5JYJ0)
  3-hydroxy-2-methylpropanoate + NAD(+) = 2-methyl-3-oxopropanoate + NADH + H(+) [RHEA:17681]
Member: 3-hydroxyisobutyryl-CoA hydrolase (EC 3.1.2.4). Genes: hibch-L (Hamer_G019963, A0A8J5JA26)
  3-hydroxy-2-methylpropanoyl-CoA + H2O = 3-hydroxy-2-methylpropanoate + CoA + H(+) [RHEA:20888]
